SCN8A
Organism: Homo sapiens
Evidence: text mining, prediction, high-throughput screens or automatic expansion of pathway diagrams; not curated as such by hand
Identifier: Q9UQD0
Protein name: Sodium channel protein type 8 subunit alpha

Text-mined or predicted regulation:
- MYF6 (Myogenic factor 6) induces transcription of SCN8A [ExTRI; PMID 16358417]
- Transcription factors without a cited paper, each regulates transcription of SCN8A: AHR, ATF3, ESR2, HIF1A, MAFF, ONECUT1, REST [ReMap, DoRothEA confidence D]; BRCA1, CEBPB, EP300, GTF2F1, JUN, JUND, MXI1, RAD21, SMARCA4, SMARCB1, SMARCC1, SMARCC2, SMC3, TAF1, TFAP2A [ENCODE-distal]; CEBPA [PAZAR, ReMap, DoRothEA confidence B]; CTCF [ENCODE-distal, HOCOMOCO, PAZAR, DoRothEA confidence C]; E2F2 [RegNetwork, TRED, DoRothEA confidence D]; E2F4, EGR1, ETS1, FOXA1, FOXP1, HNF4A, PRDM14, SPI1, TAL1 [PAZAR, DoRothEA confidence D]; FOS, TFAP2C [ENCODE-distal, PAZAR, DoRothEA confidence D]; GATA2 [JASPAR, PAZAR, DoRothEA confidence C]; GATA3 [HOCOMOCO, PAZAR, DoRothEA confidence C]; MAFK [HOCOMOCO, ReMap, DoRothEA confidence C]